# Usp33
Organism: Mus musculus (translated from human by orthology)
Identifier: Q8R5K2
Protein name: Ubiquitin carboxyl-terminal hydrolase 33

Regulation collected from pathway and interaction resources:
1. Binding partners, no direction known: Arrb2 [BioGRID, HINT, Lit-BM-17; PMID 19424180, 27835898, 19363159, 24377933]; Ddx56 [HPRD, SPIKE; PMID 16169070]; Dio2 [HINT, HPRD, Lit-BM-17; PMID 12865408, 17452445, 24196352]; Eif6 [HPRD, SPIKE; PMID 16169070]; Eloc [HPRD, SPIKE; PMID 11739384, 16189514]; Selenbp1 [IntAct, Lit-BM-17; PMID 19118533]; Selenbp2 [IntAct, Lit-BM-17; PMID 19118533]; Vhl [HINT, HPRD, Lit-BM-17; PMID 11739384, 19706539]